Organism: Cucumis sativus L.
Source: MapMan bin assignment (PLAZA 5.0)

Genes assigned to this bin (1):
- CsaV3_UNG210150

MapMan bin: Photosynthesis > photophosphorylation > photosystem I > PS-I complex > component PsaC
Identifier: 1.1.4.2.3
Parent bin: Photosynthesis > photophosphorylation > photosystem I > PS-I complex
